# Protein homeostasis > ubiquitin-proteasome system > membrane-associated protein degradation > lipid droplet-associated protein degradation (LDAD)

Organism: Capsicum annuum
Source: MapMan bin assignment (PLAZA 5.0)

Protein homeostasis > ubiquitin-proteasome system > membrane-associated protein degradation > lipid droplet-associated protein degradation (LDAD) > substrate-to-CDC48 bridging factor (PUX10) (1):
CAN.G567.74

Identifier: 19.2.4.4
Parent bin: Protein homeostasis > ubiquitin-proteasome system > membrane-associated protein degradation
Child terms with annotated genes: Protein homeostasis > ubiquitin-proteasome system > membrane-associated protein degradation > lipid droplet-associated protein degradation (LDAD) > substrate-to-CDC48 bridging factor (PUX10) (1)
